L-arginine degradation via ADI pathway in Roseivivax marinus

Class: Amino-acid degradation. Proteins placed by automatic annotation (unreviewed entries).

Sub-pathway: carbamoyl phosphate from L-arginine
Step 1 of 2: arginine deiminase (EC 3.5.3.6). Genes: arcA (ATO8_20839, W4HE77)
  L-arginine + H2O = L-citrulline + NH4(+) [RHEA:19597]
